PHAs Metabolism in Flavihumibacter petaseus NBRC 106054
Subsystem of EMBL GEMs Flavihumibacter petaseus NBRC 106054, a genome-scale metabolic model of Flavihumibacter petaseus NBRC 106054. It holds 10 reactions and 1 gene.
The model file names no subsystems; reactions are grouped by the subsystem or pathway that their identifiers have in BiGG, VMH, KEGG or MetaCyc, so a group may be only a fragment of its pathway.

1. 3 Hydroxyacyl ACPCoA Transacylase
   (R)-3-Hydroxydecanoyl-[acyl-carrier protein] + CoA ⇌ Acyl carrier protein + (R)-Hydroxydecanoyl-CoA  (cytosol)

2. 3 Hydroxyacyl ACPCoA Transacylase
   (R)-3-Hydroxydodecanoyl-[acyl-carrier protein] + CoA ⇌ Acyl carrier protein + (R)-3-Hydroxydodecanoyl-CoA  (cytosol)

3. 3 Hydroxyacyl ACPCoA Transacylase
   (R)-3-Hydroxytetradecanoyl-[acyl-carrier protein] + CoA ⇌ Acyl carrier protein + (R)-3-hydroxytetradecanoyl-coa  (cytosol)

4. 3 Hydroxyacyl ACPCoA Transacylase
   (R)-3-Hydroxyhexanoyl-[acyl-carrier protein] + CoA ⇌ Acyl carrier protein + (R)-Hydroxyhexanoyl-CoA  (cytosol)

5. 3 Hydroxyacyl ACPCoA Transacylase
   (R)-3-Hydroxyoctanoyl-[acyl-carrier protein] + CoA ⇌ Acyl carrier protein + (R)-Hydroxyoctanoyl-CoA  (cytosol)

6. 3R  3 Hydroxyacyl CoANADP oxidoreductase, EC 1.1.1.36
   3-Oxooctanoyl-CoA + H+ + NADPH ⇌ NADP+ + (R)-Hydroxyoctanoyl-CoA  (cytosol)
   Genes: WP_046367818.1

7. 3R  3 Hydroxyacyl CoANADP oxidoreductase, EC 1.1.1.36
   3-Oxohexanoyl-CoA + H+ + NADPH ⇌ NADP+ + (R)-Hydroxyhexanoyl-CoA  (cytosol)
   Genes: WP_046367818.1

8. 3R  3 Hydroxyacyl CoANADP oxidoreductase, EC 1.1.1.36
   3-Oxotetradecanoyl-CoA + H+ + NADPH ⇌ NADP+ + (R)-3-hydroxytetradecanoyl-coa  (cytosol)
   Genes: WP_046367818.1

9. R  Hydroxyacyl CoANADP oxidoreductase
   3-Oxododecanoyl-CoA + H+ + NADPH ⇌ NADP+ + (R)-3-Hydroxydodecanoyl-CoA  (cytosol)
   Genes: WP_046367818.1

10. 3R  3 Hydroxyacyl CoANADP oxidoreductase, EC 1.1.1.36
   3-Oxodecanoyl-CoA + H+ + NADPH ⇌ NADP+ + (R)-Hydroxydecanoyl-CoA  (cytosol)
   Genes: WP_046367818.1